Phosphatidylglycerol biosynthesis in Talaromyces amestolkiae

Class: Phospholipid metabolism. Proteins placed by automatic annotation (unreviewed entries).

Sub-pathway: phosphatidylglycerol from CDP-diacylglycerol
Step 1 of 2: CDP-diacylglycerol--glycerol-3-phosphate 1-phosphatidyltransferase (EC 2.7.8.5). Genes: BHQ10_009661 (A0A364LCZ3)
  a CDP-1,2-diacyl-sn-glycerol + sn-glycerol 3-phosphate = a 1,2-diacyl-sn-glycero-3-phospho-(1'-sn-glycero-3'-phosphate) + CMP + H(+) [RHEA:12593]
